One subsystem of AGORA2 Klebsiella aerogenes G7, a genome-scale metabolic model of Klebsiella aerogenes G7, version 2.01: 21 reactions and 18 genes.
Reactions are grouped by the subsystem they have in other AGORA2 strains.

- chorismate + L-glutamine -> 4-amino-4-deoxychorismate + L-glutamate in the cytoplasm. 4-amino-4-deoxychorismate synthase (EC 2.6.1.85), encoded by Klebsiella_aerogenes_G7__.RAST.CDS.4395 or Klebsiella_aerogenes_G7__.RAST.CDS.1020 or Klebsiella_aerogenes_G7__.RAST.CDS.859. MetaNetX MNXR30623.
- 4-amino-4-deoxychorismate -> 4-Aminobenzoate + H+ + Pyruvate in the cytoplasm. 4-aminobenzoate synthase (EC 4.1.3.38), encoded by Klebsiella_aerogenes_G7__.RAST.CDS.2074. MetaNetX MNXR467.
- 2-Amino-4-hydroxy-6-hydroxymethyl-7,8-dihydropteridine + 4-Aminobenzoate -> Dihydropteroate + H2O in the cytoplasm. dihydropteroate synthase (EC 2.5.1.15), encoded by Klebsiella_aerogenes_G7__.RAST.CDS.4542. MetaNetX MNXR1587.
- ATP + Dihydropteroate + L-glutamate -> ADP + 7,8-Dihydrofolate + H+ + phosphate in the cytoplasm. dihydrofolate synthase (EC 6.3.2.12), encoded by Klebsiella_aerogenes_G7__.RAST.CDS.134 and Klebsiella_aerogenes_G7__.RAST.CDS.134. MetaNetX MNXR32670.
- 7,8-Dihydrofolate + NADP+ <-> Folate + NADPH in the cytoplasm. dihydrofolate reductase (EC 1.5.1.3), encoded by Klebsiella_aerogenes_G7__.RAST.CDS.1700 or Klebsiella_aerogenes_G7__.RAST.CDS.5394 or Klebsiella_aerogenes_G7__.RAST.CDS.3202. MetaNetX MNXR2269.
- 7,8-Dihydrofolate + H+ + NADPH <-> NADP+ + 5,6,7,8-Tetrahydrofolate in the cytoplasm. Dihydrofolate Reductase (EC 1.5.1.3), encoded by Klebsiella_aerogenes_G7__.RAST.CDS.1700 or Klebsiella_aerogenes_G7__.RAST.CDS.5394 or Klebsiella_aerogenes_G7__.RAST.CDS.3202. Rhea 15012; KEGG R00939; MetaNetX MNXR97401.
- ATP + L-glutamate + 5,6,7,8-Tetrahydrofolate -> ADP + H+ + phosphate + Tetrahydrofolyl-[Glu](2) in the cytoplasm. TetrahydrofolateL-glutamate gamma-ligase (ADP-forming) (EC 6.3.2.17), encoded by Klebsiella_aerogenes_G7__.RAST.CDS.134 and Klebsiella_aerogenes_G7__.RAST.CDS.134. MetaNetX MNXR82872.
- 2-Amino-4-hydroxy-6-hydroxymethyl-7,8-dihydropteridine diphosphate + 4-Aminobenzoate -> Dihydropteroate + Diphosphate in the cytoplasm. dihydropteroate synthase (EC 2.5.1.15), encoded by Klebsiella_aerogenes_G7__.RAST.CDS.4542. MetaNetX MNXR69004.
- 10-Formyltetrahydrofolate + ATP + 4 L-glutamate -> 10-formyltetrahydrofolate-[Glu](5) + ADP + 3 H2O + H+ + phosphate in the cytoplasm. Folylpolyglutamate Synthetase (10Fthf) (EC 6.3.2.17), encoded by Klebsiella_aerogenes_G7__.RAST.CDS.134 and Klebsiella_aerogenes_G7__.RAST.CDS.134. MetaNetX MNXR81305.
- 7,8-dihydroneopterin 3-triphosphate(4-) + 3 H2O -> Dihydroneopterin + 2 H+ + 3 phosphate in the cytoplasm. alkaline phosphatase (Dihydroneopterin) (EC 3.1.3.1), encoded by Klebsiella_aerogenes_G7__.RAST.CDS.2928. MetaNetX MNXR603.
- Dihydroneopterin -> 2-Amino-4-hydroxy-6-hydroxymethyl-7,8-dihydropteridine + glycolaldehyde in the cytoplasm. dihydroneopterin aldolase (EC 4.1.2.25), encoded by Klebsiella_aerogenes_G7__.RAST.CDS.4667. MetaNetX MNXR1567.
- 2-Amino-4-hydroxy-6-hydroxymethyl-7,8-dihydropteridine + ATP -> 2-Amino-4-hydroxy-6-hydroxymethyl-7,8-dihydropteridine diphosphate + AMP + H+ in the cytoplasm. 2-amino-4-hydroxy-6-hydroxymethyldihydropteridine diphosphokinase (EC 2.7.6.3), encoded by Klebsiella_aerogenes_G7__.RAST.CDS.3101. MetaNetX MNXR55638.
- 5-formyltetrahydrofolate(2-) + ATP -> ADP + 5,10-Methenyltetrahydrofolate + phosphate in the cytoplasm. 5-Formethyltetrahydrofolate Cyclo-Ligase (EC 6.3.3.2), encoded by Klebsiella_aerogenes_G7__.RAST.CDS.4814. Rhea 10491; KEGG R02301; MetaNetX MNXR99668.
- H2O + 5,10-Methenyltetrahydrofolate <-> 10-Formyltetrahydrofolate + H+ in the cytoplasm. Methenyltetrahydrofolate Cyclohydrolase (EC 3.5.4.9), encoded by Klebsiella_aerogenes_G7__.RAST.CDS.2775 and Klebsiella_aerogenes_G7__.RAST.CDS.2775. Rhea 23703; KEGG R01655; MetaNetX MNXR101748.
- 10-Formyltetrahydrofolate + H2O -> Formate + H+ + 5,6,7,8-Tetrahydrofolate in the cytoplasm. formyltetrahydrofolate deformylase (EC 3.5.1.10), encoded by Klebsiella_aerogenes_G7__.RAST.CDS.1964. MetaNetX MNXR2317.
- 5,10-Methylenetetrahydrofolate + NADP+ <-> 5,10-Methenyltetrahydrofolate + NADPH in the cytoplasm. Methylenetetrahydrofolate Dehydrogenase (NADP) (EC 1.5.1.5), encoded by Klebsiella_aerogenes_G7__.RAST.CDS.2775 and Klebsiella_aerogenes_G7__.RAST.CDS.2775. Rhea 22815; KEGG R01220; MetaNetX MNXR101749.
- 5-Methyltetrahydrofolate + NADP+ <-> 2 H+ + 5,10-Methylenetetrahydrofolate + NADPH in the cytoplasm. methylenetetrahydrofolate reductase NADPH2 (EC 1.5.1.20), encoded by Klebsiella_aerogenes_G7__.RAST.CDS.3818. MetaNetX MNXR3645.
- GTP + H2O -> Formamidopyrimidine nucleoside triphosphate in the cytoplasm. GTP 7, 8-8, 9-Dihydrolase (EC 3.5.4.16), encoded by Klebsiella_aerogenes_G7__.RAST.CDS.318 or Klebsiella_aerogenes_G7__.RAST.CDS.602. MetaNetX MNXR2834.
- Formamidopyrimidine nucleoside triphosphate + H2O -> 2,5-Diaminopyrimidine nucleoside triphosphate + Formate + H+ in the cytoplasm. Formamidopyrimidine Nucleoside Triphosphate 7, 8-8, 9-Dihydrolase (EC 3.5.4.16), encoded by Klebsiella_aerogenes_G7__.RAST.CDS.318 or Klebsiella_aerogenes_G7__.RAST.CDS.602. MetaNetX MNXR85297.
- 2,5-Diaminopyrimidine nucleoside triphosphate -> 2,5-Diamino-6-(5-triphosphoryl-3,4-trihydroxy-2-oxopentyl)- amino-4-oxopyrimidine in the cytoplasm. GTP 7, 8-8, 9-Dihydrolase (EC 3.5.4.16), encoded by Klebsiella_aerogenes_G7__.RAST.CDS.318 or Klebsiella_aerogenes_G7__.RAST.CDS.602. MetaNetX MNXR74388.
- 7,8-dihydroneopterin 3-triphosphate(4-) + H2O -> 2,5-Diamino-6-(5-triphosphoryl-3,4-trihydroxy-2-oxopentyl)- amino-4-oxopyrimidine in the cytoplasm. 2-Amino-4-Hydroxy-6- (Erythro-1, 2, 3-Trihydroxypropyl) Dihydropteridine Triphosphate 7, 8-8, 9-Dihydrolase (EC 3.5.4.16), encoded by Klebsiella_aerogenes_G7__.RAST.CDS.318 or Klebsiella_aerogenes_G7__.RAST.CDS.602. MetaNetX MNXR74304.

Subsystem: Folate metabolism